One subsystem of Haecon_GEMv0.1 (haecon-GEM), a genome-scale metabolic model of Haemonchus contortus: 56 reactions and 8 genes.

- H2O + palmitoyl-CoA → CoA + H+ + palmitate in the peroxisome. palmitoyl-CoA hydrolase (EC 3.1.2.2, 3.1.2.22), encoded by V3C99_003195 or V3C99_017659. PMID 10092594, 6151837.
- dodecanoyl-[ACP] + H2O → [ACP] + H+ + lauric acid in the cytosol. dodecanoyl-[acyl-carrier-protein] hydrolase (EC 3.1.2.14, 3.1.2.21), encoded by V3C99_017408.
- [ACP] + acetyl-CoA → acetyl-[ACP] + CoA in the cytosol. acetyl-CoA:[acyl-carrier-protein] S-acetyltransferase (EC 2.3.1.85), encoded by V3C99_017408. PMID 11750882, 4452359, 6137188, 7567999, 7834997, 8962082.
- [ACP] + malonyl-CoA → CoA + malonyl-[ACP] in the cytosol. Malonyl-CoA:[acyl-carrier-protein] S-malonyltransferase (EC 2.3.1.85, 2.3.1.39), encoded by V3C99_012063 or V3C99_017408. PMID 11750882, 12882974, 4452359, 6137188, 7567999, 7834997, 8962082.
- H+ + hexadecanoyl-[ACP] + malonyl-[ACP] → [ACP] + CO2 + 3-Oxostearoyl-ACP in the cytosol. 3-Oxoacyl-Acp Synthase, Mitochondrial Polyunsaturated Fatty Acid Biosynthesis (EC 2.3.1.85), encoded by V3C99_004091. PMID 11750882, 4452359, 6137188, 7567999, 7834997, 8962082.
- H+ + NADPH + 3-Oxostearoyl-ACP → NADP+ + 3-Hydroxystearoyl-ACP in the cytosol. Fatty Acid Synthase Polyunsaturated Fatty Acid Biosynthesis (EC 2.3.1.85), encoded by V3C99_017408. PMID 11750882, 4452359, 6137188, 7567999, 7834997, 8962082.
- 3-Hydroxystearoyl-ACP → H2O + (2E)-Octadecenoyl-ACP in the cytosol. Fatty Acid Synthase Polyunsaturated Fatty Acid Biosynthesis (EC 2.3.1.85), encoded by V3C99_017408. PMID 7567999.
- H+ + NADPH + (2E)-Octadecenoyl-ACP → NADP+ + Stearoyl-ACP in the cytosol. Fatty Acid Synthase Polyunsaturated Fatty Acid Biosynthesis (EC 2.3.1.85), encoded by V3C99_017408. PMID 7567999.
- H2O + tetradecanoyl-[ACP] → [ACP] + H+ + myristic acid in the cytosol. tetradecanoyl-[acyl-carrier protein] hydrolase (EC 3.1.2.14, 2.3.1.85), encoded by V3C99_017408.
- H2O + hexadecanoyl-[ACP] → [ACP] + H+ + palmitate in the cytosol. hexadecanoyl-[acyl-carrier protein] hydrolase (EC 3.1.2.14, 2.3.1.85), encoded by V3C99_017408. PMID 7567999.
- 3 H+ + malonyl-CoA + 2 NADPH + palmitate → CO2 + CoA + H2O + 2 NADP+ + stearate in the cytosol. Fas180 (EC 2.7.1.91), no gene assigned. PMID 22041191.
- H2O + tridecanoyl-[ACP] → [ACP] + H+ + tridecylic acid in the cytosol. MAR02248 (EC 3.1.2.14, 2.3.1.85), encoded by V3C99_017408.
- H2O + pentadecanoyl-[ACP] → [ACP] + H+ + pentadecylic acid in the cytosol. MAR02253 (EC 3.1.2.14, 2.3.1.85), encoded by V3C99_017408.
- H2O + heptadecanoyl-[ACP] → [ACP] + H+ + margaric acid in the cytosol. MAR02258 (EC 3.1.2.14, 2.3.1.85), encoded by V3C99_017408.
- H+ + linolenoyl-CoA + NADH + O2 → (6Z,9Z,12Z,15Z)-octadecatetraenoyl-CoA + 2 H2O + NAD+ in the cytosol. Fatty Acyl Coenzyme A Desaturase (N-C18:2CoA -> N-C18:3CoA) (EC 1.14.19.1), encoded by V3C99_010365.
- (6Z,9Z,12Z,15Z)-octadecatetraenoyl-CoA + 5 H+ + malonyl-CoA + 4 NADPH + O2 → (8Z,11Z,14Z,17Z)-eicosatetraenoyl-CoA + CO2 + CoA + 3 H2O + 4 NADP+ in the cytosol. Fatty-Acyl Coenzyme A Elongation (N-C20:4CoA) (EC 2.3.1.86), encoded by V3C99_007688. PMID 11138005, 15189125.
- (8Z,11Z,14Z,17Z)-eicosatetraenoyl-CoA + H+ + NADH + O2 → (5Z,8Z,11Z,14Z,17Z)-eicosapentaenoyl-CoA + 2 H2O + NAD+ in the cytosol. Fatty Acyl Coenzyme A Desaturase (N-C20:4CoA -> N-C20:5CoA) (EC 1.14.19.1), encoded by V3C99_010365.
- (5Z,8Z,11Z,14Z,17Z)-eicosapentaenoyl-CoA + 5 H+ + malonyl-CoA + 4 NADPH + O2 → (7Z,10Z,13Z,16Z,19Z)-docosapentaenoyl-CoA + CO2 + CoA + 3 H2O + 4 NADP+ in the cytosol. Fatty-Acyl Coenzyme A Elongation (N-C20:5CoA) (EC 2.3.1.86), encoded by V3C99_007688. PMID 11138005, 15189125.
- H+ + linoleoyl-CoA + NADH + O2 → gamma-linolenoyl-CoA + 2 H2O + NAD+ in the cytosol. Fatty Acyl Coenzyme A Desaturase (N-C18:2CoA -> N-C18:3CoA) (EC 1.14.99.25), encoded by V3C99_010365.
- gamma-linolenoyl-CoA + 5 H+ + malonyl-CoA + 4 NADPH + O2 → CO2 + CoA + dihomo-gamma-linolenoyl-CoA + 3 H2O + 4 NADP+ in the cytosol. Fatty-Acyl Coenzyme A Elongation (N-C18:3CoA) (EC 2.3.1.86), encoded by V3C99_007688. PMID 11138005, 15189125.
- dihomo-gamma-linolenoyl-CoA + H+ + NADH + O2 → arachidonyl-CoA + 2 H2O + NAD+ in the cytosol. Fatty Acyl Coenzyme A Desaturase (N-C20:3CoA -> N-C20:4CoA) (EC 1.14.19.1), encoded by V3C99_010365.
- arachidonyl-CoA + 5 H+ + malonyl-CoA + 4 NADPH + O2 → (7Z,10Z,13Z,16Z)-docosatetraenoyl-CoA + CO2 + CoA + 3 H2O + 4 NADP+ in the cytosol. Fatty-Acyl Coenzyme A Elongation (N-C20:4CoA) (EC 2.3.1.86), encoded by V3C99_007688. PMID 11138005, 15189125.
- H+ + NADH + O2 + (7Z,10Z,13Z,16Z)-docosatetraenoyl-CoA → (4Z,7Z,10Z,13Z,16Z)-docosapentaenoyl-CoA + 2 H2O + NAD+ in the peroxisome. Fatty Acyl Coenzyme A Desaturase (N-C22:4CoA -> N-C22:5CoA) (EC 1.14.19.1), no gene assigned.
- H+ + NADH + O2 + (7Z,10Z,13Z,16Z,19Z)-docosapentaenoyl-CoA → (4Z,7Z,10Z,13Z,16Z,19Z)-docosahexaenoyl-CoA + 2 H2O + NAD+ in the peroxisome. Fatty Acyl Coenzyme A Desaturase (N-C22:5CoA -> N-C22:6CoA) (EC 1.14.19.1), no gene assigned.
- acetyl-CoA + 9 H+ + 3 malonyl-CoA + 6 NADPH → 3 CO2 + 3 CoA + 3 H2O + 6 NADP+ + octanoyl-CoA in the cytosol. Fatty Acyl Coenzyme A Synthase (N-C8:0CoA), Lumped Reaction (EC 2.3.1.86), encoded by V3C99_017408. PMID 11756679, 15507492, 2669958.
- 3 H+ + malonyl-CoA + 2 NADPH + octanoyl-CoA → CO2 + CoA + decanoyl-CoA + H2O + 2 NADP+ in the cytosol. Fatty Acyl Coenzyme A Synthase (N-C10:0CoA) (EC 2.3.1.86), no gene assigned. PMID 11756679, 15507492, 2669958.
- decanoyl-CoA + 3 H+ + malonyl-CoA + 2 NADPH → CO2 + CoA + H2O + lauroyl-CoA + 2 NADP+ in the cytosol. Fatty-Acyl Coenzyme A Synthase (N-C12:0CoA) (EC 2.3.1.86), no gene assigned. PMID 11756679, 15507492.
- 3 H+ + lauroyl-CoA + malonyl-CoA + 2 NADPH → CO2 + CoA + H2O + myristoyl-CoA + 2 NADP+ in the cytosol. Fatty-Acyl Coenzyme A Synthase (N-C14:0CoA) (EC 2.3.1.86), no gene assigned. PMID 11756679, 15507492, 2669958.
- 3 H+ + malonyl-CoA + myristoyl-CoA + 2 NADPH → CO2 + CoA + H2O + 2 NADP+ + palmitoyl-CoA in the cytosol. Fatty-Acyl Coenzyme A Synthase (N-C16:0CoA) (EC 2.3.1.86), no gene assigned. PMID 11756679, 15507492, 2669958.
- H+ + NADH + O2 + palmitoyl-CoA → 2 H2O + NAD+ + palmitoleoyl-CoA in the cytosol. Palmitoyl Coenzyme A Desaturase (N-C16:0CoA -> N-C16:1CoA) (EC 1.14.19.1), encoded by V3C99_007524. PMID 14967823.
- H+ + malonyl-CoA + palmitoleoyl-CoA → CO2 + CoA + 3-Oxo-Cis-9-Octadecenoyl Coenzyme A in the cytosol. MAR03618 (EC 2.3.1.16), encoded by V3C99_007688. PMID 10970790.
- H+ + NADPH + 3-Oxo-Cis-9-Octadecenoyl Coenzyme A ⇌ NADP+ + 3(S)-Hydroxy-Cis-9-Octadecenoyl Coenzyme A in the cytosol. MAR03620 (EC 2.3.1.16), no gene assigned. PMID 10970790.
- 3(S)-Hydroxy-Cis-9-Octadecenoyl Coenzyme A ⇌ H2O + Trans,Cis-2,9-Octadecadienoyl Coenzyme A in the cytosol. MAR03623 (EC 4.2.1.17), no gene assigned. PMID 10970790, 11567032, 2114179.
- H+ + NADPH + Trans,Cis-2,9-Octadecadienoyl Coenzyme A ⇌ NADP+ + oleoyl-CoA in the cytosol. MAR03745 (EC 5.1.99.4), no gene assigned. PMID 10970790.
- H+ + NADH + O2 + oleoyl-CoA → (6Z,9Z)-octadecadienoyl-CoA + 2 H2O + NAD+ in the cytosol. Fatty Acyl Coenzyme A Desaturase (N-C18:1CoA -> N-C18:2CoA) (EC 1.14.99.25), encoded by V3C99_010365.
- 3 H+ + malonyl-CoA + 2 NADPH + palmitoyl-CoA → CO2 + CoA + H2O + 2 NADP+ + stearoyl-CoA in the cytosol. Fatty-Acyl Coenzyme A Synthase (N-C18:0CoA) (EC 2.3.1.86), no gene assigned. PMID 11756679, 15507492, 2669958.
- H+ + NADH + O2 + stearoyl-CoA → 2 H2O + NAD+ + oleoyl-CoA in the cytosol. Stearoyl Coenzyme A Desaturase (N-C18:0CoA -> N-C18:1CoA) (EC 1.14.19.1), encoded by V3C99_007524. PMID 14967823.
- H+ + NADH + O2 + stearoyl-CoA → 2 H2O + NAD+ + 11-Octadecenoyl Coenzyme A in the cytosol. Stearoyl Coenzyme A Desaturase (N-C18:0CoA -> N-C18:1CoA) (EC 1.14.19.1), encoded by V3C99_007524. PMID 14967823.
- H+ + NADH + O2 + 11-Octadecenoyl Coenzyme A → (6Z,9Z)-octadecadienoyl-CoA + 2 H2O + NAD+ in the cytosol. Fatty Acyl Coenzyme A Desaturase (N-C18:1CoA -> N-C18:2CoA) (EC 1.14.19.1), encoded by V3C99_010365.
- H+ + NADH + O2 + stearoyl-CoA → (2E)-octadecenoyl-CoA + 2 H2O + NAD+ in the cytosol. Stearoyl Coenzyme A Desaturase (N-C18:0CoA -> N-C18:1CoA) (EC 1.14.19.1), encoded by V3C99_007524. PMID 14967823.
- (2E)-octadecenoyl-CoA + H+ + NADH + O2 → (6Z,9Z)-octadecadienoyl-CoA + 2 H2O + NAD+ in the cytosol. Fatty Acyl Coenzyme A Desaturase (N-C18:1CoA -> N-C18:2CoA) (EC 1.14.99.25), encoded by V3C99_010365.
- H+ + myristoyl-CoA + NADH + O2 → 2 H2O + NAD+ + Tetradecenoyl Coenzyme A (N-C14:1) in the cytosol. Desaturation of Myristic Acid to 9-Tetradecenoic Acid (EC 1.14.19.1), encoded by V3C99_010365.
- acetyl-CoA + 20 H+ + 7 malonyl-CoA + 14 NADPH → 7 CO2 + 8 CoA + 6 H2O + 14 NADP+ + palmitate in the cytosol. B-Ketoacyl Synthetase (Palmitate, N-C16:0) (EC 2.3.1.85), no gene assigned. PMID 11756679, 15507492, 2669958.
- H2O + stearoyl-CoA ⇌ CoA + H+ + stearate in the mitochondria. Palmitoyl Coenzyme A Hydrolase (EC 3.1.2.2), encoded by V3C99_017659. PMID 10092594, 10578051, 16103133, 16940157, 9153233.
- H2O + stearoyl-CoA ⇌ CoA + H+ + stearate in the peroxisome. Palmitoyl Coenzyme A Hydrolase (EC 3.1.2.2), encoded by V3C99_017659. PMID 10092594, 10578051, 16103133, 16940157, 9153233.
- eicosanoyl-CoA + H2O ⇌ CoA + H+ + eicosanoate in the mitochondria. Palmitoyl Coenzyme A Hydrolase (EC 3.1.2.2), encoded by V3C99_017659. PMID 10092594, 10578051, 16103133, 16940157, 9153233.
- eicosanoyl-CoA + H2O ⇌ CoA + H+ + eicosanoate in the peroxisome. Palmitoyl Coenzyme A Hydrolase (EC 3.1.2.2), encoded by V3C99_017659. PMID 10092594, 10578051, 16103133, 16940157, 9153233.
- docosanoyl-CoA + H2O ⇌ CoA + H+ + behenic acid in the mitochondria. Palmitoyl Coenzyme A Hydrolase (EC 3.1.2.2), encoded by V3C99_017659. PMID 10092594, 10578051, 16103133, 16940157, 9153233.
- docosanoyl-CoA + H2O ⇌ CoA + H+ + behenic acid in the peroxisome. Palmitoyl Coenzyme A Hydrolase (EC 3.1.2.2), encoded by V3C99_017659. PMID 10092594, 10578051, 16103133, 16940157, 9153233.
- H2O + tetracosanoyl-CoA ⇌ CoA + H+ + lignocerate in the mitochondria. Palmitoyl Coenzyme A Hydrolase (EC 3.1.2.2), encoded by V3C99_017659. PMID 10092594, 10578051, 16103133, 16940157, 9153233.
- H2O + tetracosanoyl-CoA ⇌ CoA + H+ + lignocerate in the peroxisome. Palmitoyl Coenzyme A Hydrolase (EC 3.1.2.2), encoded by V3C99_017659. PMID 10092594, 10578051, 16103133, 16940157, 9153233.
- H+ + malonyl-CoA + palmitoyl-CoA → CO2 + CoA + 3-oxooctadecanoyl-CoA in the endoplasmic reticulum. MAR02519 (EC 2.3.1.199), encoded by V3C99_007688. PMID 10479480.
- H+ + malonyl-CoA + oleoyl-CoA → CO2 + CoA + 3-oxo-11-cis-eicosenoyl-CoA in the endoplasmic reticulum. MAR03604, encoded by V3C99_007688. PMID 10970790.
- (11Z)-eicosenoyl-CoA + H+ + malonyl-CoA → CO2 + CoA + 3-oxo-13cis-docosenoyl-CoA in the endoplasmic reticulum. MAR03605, encoded by V3C99_007688. PMID 10970790.
- (13Z)-docosenoyl-CoA + H+ + malonyl-CoA → CO2 + CoA + 3-oxo-cis-15-tetracosaenoyl-CoA in the endoplasmic reticulum. MAR03606, encoded by V3C99_007688. PMID 10970790.
- H+ + malonyl-CoA + palmitoleoyl-CoA → CO2 + CoA + 3-Oxo-Cis-9-Octadecenoyl Coenzyme A in the endoplasmic reticulum. MAR03619 (EC 2.3.1.16), encoded by V3C99_007688. PMID 10970790.

Subsystem: Fatty acid biosynthesis